MapMan bin: Protein homeostasis > protein quality control > mitochondrial Hsp70 chaperone system > nucleotide exchange factor (MGE)
Species: Oryza sativa ssp. japonica
Database: MapMan bin assignment (PLAZA 5.0)
Identifier: 19.1.3.3
Parent bin: Protein homeostasis > protein quality control > mitochondrial Hsp70 chaperone system

Genes assigned to this bin (2):
- LOC4345316 (grpE protein homolog 2, mitochondrial)
- LOC4346621 (grpE protein homolog 2, mitochondrial)
